Organism: Methylocystis hirsuta. Proteins placed by automatic annotation (unreviewed entries).

Sub-pathway: D-ribose 5-phosphate from D-ribulose 5-phosphate (non-oxidative stage)
Step 1 of 1: ribose-5-phosphate isomerase (EC 5.3.1.6). Genes: rpiA (D1O30_16330, A0A3M9XTF7)
  aldehydo-D-ribose 5-phosphate = D-ribulose 5-phosphate [RHEA:14657]

Pathway: pentose phosphate pathway (carbohydrate degradation) in Methylocystis hirsuta.
